A KEGG organism pathway
Organism: Ursus americanus (American black bear) (Eukaryotes > Animals > Mammals > Carnivora)
The steps and any description are KEGG's general ones. This genome's genes are matched to them by orthology.

Interactions and regulation (reference wiring, genes placed by orthology)
* IL2 group (IL2, IL4, IL7, IL9, IL15, IL21, TSLP) activates the complex of IL2RA group (IL2RA, IL2RB, IL4R, IL7R, IL9R, IL15RA, IL21R, CRLF2, 123788299 [IL9R]) + JAK1/JAK3.
* The complex of IL2RA group + JAK1/JAK3 activates STAT1 group (STAT1, STAT3, STAT5A, STAT5B, STAT6) by phosphorylation.
* STAT1 group changes state to STAT1 group.
* STAT1 group induces expression of CISH, SOCS1 group (SOCS1, SOCS2, SOCS3, SOCS4, SOCS5, SOCS6, SOCS7), BCL2, BCL2L1, MCL1, PIM1, MYC, CCND1/CCND2/CCND3, CDKN1A, AOX1/LOC123798186/LOC123798188 and GFAP.
* CISH inhibits STAT1 group, STAT5A/STAT5B, STAT1/STAT3/STAT6, STAT3, STAT3/STAT4, STAT3/STAT5A/STAT5B, STAT1/STAT2 and STAT1/STAT3.
* STAT3 changes state to STAT3.
* STAT3 induces expression of CISH, SOCS1 group, BCL2, BCL2L1, MCL1, PIM1, MYC, CCND1/CCND2/CCND3, CDKN1A, AOX1/LOC123798186/LOC123798188 and GFAP.
* SOCS1 group inhibits JAK1/JAK3, JAK2, the complex of JAK1/JAK2 + TYK2, the complex of JAK1/JAK3 + TYK2, the complex of JAK2 + TYK2, the complex of JAK1 + TYK2 and JAK1/JAK2.
* JAK1/JAK3 activates PTPN11/123792708 [PTPN11] and PIK3CD group (PIK3CD, PIK3CA, PIK3CB, PIK3R2, PIK3R3, PIK3R1) by phosphorylation.
* PIK3CD group indirectly activates AKT2/AKT3/AKT1.
* AKT2/AKT3/AKT1 indirectly activates MTOR.
* The complex of JAK1/JAK3 + TYK2 activates PTPN11/123792708 [PTPN11] and PIK3CD group by phosphorylation.
* The complex of JAK1/JAK2 + TYK2 activates PTPN11/123792708 [PTPN11] and PIK3CD group by phosphorylation.
* JAK2 activates PTPN11/123792708 [PTPN11] and PIK3CD group by phosphorylation.
* The complex of JAK1 + TYK2 activates PTPN11/123792708 [PTPN11] and PIK3CD group by phosphorylation.
* The complex of JAK2 + TYK2 activates PTPN11/123792708 [PTPN11] and PIK3CD group by phosphorylation.
* JAK1/JAK2 activates PTPN11/123792708 [PTPN11] and PIK3CD group by phosphorylation.
* STAT1/STAT3/STAT6 changes state to STAT1/STAT3/STAT6.
* STAT1/STAT3/STAT6 induces expression of CISH, SOCS1 group, BCL2, BCL2L1, MCL1, PIM1, MYC, CCND1/CCND2/CCND3, CDKN1A, AOX1/LOC123798186/LOC123798188 and GFAP.
* STAT5A/STAT5B changes state to STAT5A/STAT5B.
* STAT5A/STAT5B induces expression of CISH, SOCS1 group, BCL2, BCL2L1, MCL1, PIM1, MYC, CCND1/CCND2/CCND3, CDKN1A, AOX1/LOC123798186/LOC123798188 and GFAP.
* STAT1/STAT2 changes state to STAT1/STAT2.
* STAT1/STAT2 induces expression of CISH, SOCS1 group, BCL2, BCL2L1, MCL1, PIM1, MYC, CCND1/CCND2/CCND3, CDKN1A, AOX1/LOC123798186/LOC123798188 and GFAP.
* STAT3/STAT5A/STAT5B changes state to STAT3/STAT5A/STAT5B.
* STAT3/STAT5A/STAT5B induces expression of CISH, SOCS1 group, BCL2, BCL2L1, MCL1, PIM1, MYC, CCND1/CCND2/CCND3, CDKN1A, AOX1/LOC123798186/LOC123798188 and GFAP.
* STAT3/STAT4 changes state to STAT3/STAT4.
* STAT3/STAT4 induces expression of CISH, SOCS1 group, BCL2, BCL2L1, MCL1, PIM1, MYC, CCND1/CCND2/CCND3, CDKN1A, AOX1/LOC123798186/LOC123798188 and GFAP.
* STAT1/STAT3 changes state to STAT1/STAT3.
* STAT1/STAT3 induces expression of CISH, SOCS1 group, BCL2, BCL2L1, MCL1, PIM1, MYC, CCND1/CCND2/CCND3, CDKN1A, AOX1/LOC123798186/LOC123798188 and GFAP.
* STAT1/STAT3 changes state to STAT1/STAT3.
* STAT1/STAT3 induces expression of CISH, SOCS1 group, BCL2, BCL2L1, MCL1, PIM1, MYC, CCND1/CCND2/CCND3, CDKN1A, AOX1/LOC123798186/LOC123798188 and GFAP.
* PTPN2 inhibits JAK1/JAK3, JAK2, the complex of JAK1/JAK2 + TYK2, the complex of JAK1/JAK3 + TYK2, the complex of JAK2 + TYK2, the complex of JAK1 + TYK2 and JAK1/JAK2 by dephosphorylation.
* PTPN6 inhibits JAK1/JAK3, JAK2, the complex of JAK1/JAK2 + TYK2, the complex of JAK1/JAK3 + TYK2, the complex of JAK2 + TYK2, the complex of JAK1 + TYK2 and JAK1/JAK2 by dephosphorylation.
* STAM2/STAM activates JAK1/JAK3, JAK2, the complex of JAK1/JAK2 + TYK2, the complex of JAK1/JAK3 + TYK2, the complex of JAK2 + TYK2, the complex of JAK1 + TYK2 and JAK1/JAK2.
* IL3/IL5/CSF2 activates the complex of JAK2 + IL3RA group (IL3RA, IL5RA, CSF2RA, CSF2RB).
* The complex of JAK2 + IL3RA group activates STAT5A/STAT5B by phosphorylation.
* IL6 group (IL6, IL11, IL13, IL27, IL31, OSM, LIF, CNTF, CTF1, CLCF1, 123784769 [CTF2]) activates the complex of JAK1/JAK2 + IL4R group (IL4R, IL6R, IL6ST, IL11RA, IL13RA1, IL13RA2, IL27RA, IL31RA, OSMR, LIFR, CNTFR) + TYK2.
* The complex of JAK1/JAK2 + IL4R group + TYK2 activates STAT1/STAT3/STAT6 by phosphorylation.
* IL10 group (IL10, IL19, IL22, IL20, IL24, IL26) activates the complex of IL10RA group (IL10RA, IL20RA, IL20RB, IL22RA1, IL22RA2) + JAK1/JAK3 + TYK2.
* The complex of IL10RA group + JAK1/JAK3 + TYK2 activates STAT3 by phosphorylation.
* PTPN2 inhibits STAT1 group, STAT5A/STAT5B, STAT1/STAT3/STAT6, STAT3, STAT3/STAT4, STAT3/STAT5A/STAT5B, STAT1/STAT2 and STAT1/STAT3 by dephosphorylation.
* PIAS1 group (PIAS1, PIAS2, PIAS3, PIAS4) inhibits STAT1 group, STAT5A/STAT5B, STAT1/STAT3/STAT6, STAT3, STAT3/STAT4, STAT3/STAT5A/STAT5B, STAT1/STAT2 and STAT1/STAT3.
* IL12A/IL12B/IL23A activates the complex of JAK2 + IL12RB1/IL12RB2/IL23R + TYK2.
* The complex of JAK2 + IL12RB1/IL12RB2/IL23R + TYK2 activates STAT3/STAT4 by phosphorylation.
* EPO group (EPO, GH1, PRL, THPO, CSF3, LEP) activates the complex of JAK2 + EPOR group (EPOR, GHR, PRLR, MPL, CSF3R, LEPR).
* The complex of JAK2 + EPOR group activates STAT3/STAT5A/STAT5B by phosphorylation.
* IFNB1 group (IFNB1, IFNE, IFNK, IFNL3, LOC123781241, LOC123781249, LOC123781251, LOC123781252, LOC123781255, LOC123781256, LOC123781260, LOC123781283, LOC123781329, 123775939 [IFNL1], 123784995 [IFNL1], 123798731 [IFNL1]) activates the complex of JAK1 + IFNAR1/IFNLR1 + TYK2.
* The complex of JAK1 + IFNAR1/IFNLR1 + TYK2 activates STAT1/STAT2 by phosphorylation.
* EP300/CREBBP activates STAT1 group, STAT5A/STAT5B, STAT1/STAT3/STAT6, STAT3, STAT3/STAT4, STAT3/STAT5A/STAT5B, STAT1/STAT2 and STAT1/STAT3.
* FHL1 ubiquitinates STAT1 group, STAT5A/STAT5B, STAT1/STAT3/STAT6, STAT3, STAT3/STAT4, STAT3/STAT5A/STAT5B, STAT1/STAT2 and STAT1/STAT3.
* IFNG activates the complex of JAK1/JAK2 + IFNGR1/IFNGR2.
* The complex of JAK1/JAK2 + IFNGR1/IFNGR2 activates STAT1/STAT3 by phosphorylation.
* EGF/PDGFA/PDGFB activates the complex of JAK1/JAK2 + EGFR/PDGFRA/PDGFRB.
* The complex of JAK1/JAK2 + EGFR/PDGFRA/PDGFRB activates STAT1/STAT3 by phosphorylation.
* IRF9 binds STAT1/STAT2.
* The complex of GRB2 + PTPN11/123792708 [PTPN11] activates SOS2/SOS1.
* SOS2/SOS1 activates HRAS.
* HRAS activates RAF1.

Genes
* HRAS (123775506): GTPase HRas isoform X1 [K02833]
* 123775939: interferon lambda 1 [K05447]
* JAK2 (123776417): tyrosine-protein kinase JAK2 isoform X1 [K04447; EC 2.7.10.2]
* EPO (123777305): LOW QUALITY PROTEIN: erythropoietin [K05437]
* TYK2 (123777576): non-receptor tyrosine-protein kinase TYK2 isoform X1 [K11219; EC 2.7.10.2]
* EPOR (123777751): erythropoietin receptor isoform X1 [K05079]
* IL4R (123778065): interleukin-4 receptor subunit alpha isoform X1 [K05071]
* IL21R (123778070): interleukin-21 receptor [K05075]
* CCND1 (123778441): G1/S-specific cyclin-D1 [K04503]
* CLCF1 (123778462): cardiotrophin-like cytokine factor 1 [K05421]
* IL31 (123778529): interleukin-31 [K22631]
* PIAS3 (123778683): E3 SUMO-protein ligase PIAS3 isoform X1 [K16064; EC 2.3.2.-]
* PTPN11 (123778834): tyrosine-protein phosphatase non-receptor type 11 isoform X1 [K07293; EC 3.1.3.48]
* THPO (123778956): thrombopoietin isoform X1 [K06854]
* PIK3CD (123779078): phosphatidylinositol 4,5-bisphosphate 3-kinase catalytic subunit delta isoform isoform X1 [K00922; EC 2.7.1.153]
* MTOR (123779112): LOW QUALITY PROTEIN: serine/threonine-protein kinase mTOR [K07203; EC 2.7.11.1]
* CCND3 (123779180): G1/S-specific cyclin-D3 isoform X1 [K10152]
* TSLP (123779321): thymic stromal lymphopoietin [K05436]
* CDKN1A (123779575): cyclin-dependent kinase inhibitor 1 [K06625]
* IL12RB1 (123779817): LOW QUALITY PROTEIN: interleukin-12 receptor subunit beta-1 [K05063]
* PIK3R2 (123779926): phosphatidylinositol 3-kinase regulatory subunit beta [K02649]
* JAK3 (123779986): tyrosine-protein kinase JAK3 isoform X1 [K11218; EC 2.7.10.2]
* PDGFB (123780665): platelet-derived growth factor subunit B isoform X1 [K17386]
* CSF2RB (123780776): cytokine receptor common subunit beta [K04738]
* SOCS2 (123780802): suppressor of cytokine signaling 2 [K04695]
* IL2RB (123780861): LOW QUALITY PROTEIN: interleukin-2 receptor subunit beta [K05069]
* EP300 (123780918): histone acetyltransferase p300 isoform X1 [K04498; EC 2.3.1.48]
* IFNE (123781019): interferon epsilon [K05442]
* IFNB1 (123781031): interferon beta [K05415]
* IL11RA (123781096): interleukin-11 receptor subunit alpha isoform X1 [K05056]
* IFNK (123781124): interferon kappa [K05441]
* LOC123781241 (123781241): interferon alpha [K05414]
* LOC123781249 (123781249): interferon alpha [K05414]
* LOC123781251 (123781251): interferon alpha [K05414]
* LOC123781252 (123781252): interferon alpha [K05414]
* LOC123781255 (123781255): interferon alpha [K05414]
* LOC123781256 (123781256): interferon alpha [K05414]
* LOC123781260 (123781260): interferon alpha [K05414]
* CNTFR (123781274): ciliary neurotrophic factor receptor subunit alpha isoform X1 [K05059]
* LOC123781283 (123781283): interferon alpha [K05414]
* LOC123781329 (123781329): interferon alpha [K05414]
* PTPN6 (123781556): tyrosine-protein phosphatase non-receptor type 6 isoform X1 [K05697; EC 3.1.3.48]
* CCND2 (123781570): G1/S-specific cyclin-D2 [K10151]
* CSF3 (123781804): granulocyte colony-stimulating factor [K05423]
* STAT5A (123781848): signal transducer and activator of transcription 5A [K11223]
* STAT5B (123781849): signal transducer and activator of transcription 5B isoform X1 [K11224]
* STAT3 (123781851): signal transducer and activator of transcription 3 isoform X1 [K04692]
* STAM2 (123782048): signal transducing adapter molecule 2 isoform X1 [K04705]
* IL22RA1 (123782295): interleukin-22 receptor subunit alpha-1 [K05138]
* CSF3R (123782335): granulocyte colony-stimulating factor receptor isoform X1 [K05061]
* IFNLR1 (123782441): interferon lambda receptor 1 [K05140]
* IL6R (123783236): interleukin-6 receptor subunit alpha isoform X1 [K05055]
* SOCS1 (123783521): suppressor of cytokine signaling 1 [K04694]
* IL9R (123783569): interleukin 9 receptor [K05073]
* CREBBP (123783593): CREB-binding protein isoform X1 [K04498; EC 2.3.1.48]
* AKT2 (123784096): RAC-beta serine/threonine-protein kinase isoform X1 [K04456; EC 2.7.11.1]
* IFNAR1 (123784206): interferon alpha/beta receptor 1 isoform X1 [K05130]
* IFNGR2 (123784207): interferon gamma receptor 2 isoform X1 [K05133]
* IL27 (123784593): interleukin-27 subunit alpha [K22629]
* CTF1 (123784664): cardiotrophin-1 [K05422]
* 123784769: cardiotrophin 2 [K24382]
* PIM1 (123784827): serine/threonine-protein kinase pim-1 [K04702; EC 2.7.11.1]
* 123784995: interferon lambda 1 [K05447]
* CNTF (123785070): ciliary neurotrophic factor [K05420]
* PRLR (123785469): prolactin receptor isoform X1 [K05081]
* IL7R (123785472): interleukin-7 receptor subunit alpha [K05072]
* LIFR (123785495): leukemia inhibitory factor receptor isoform X1 [K05058]
* OSMR (123785499): oncostatin-M-specific receptor subunit beta isoform X1 [K05057]
* GHR (123785520): growth hormone receptor isoform X1 [K05080]
* IL24 (123785653): interleukin-24 [K22668]
* STAM (123785705): signal transducing adapter molecule 1 [K04705]
* IL10 (123785865): interleukin-10 [K05443]
* IL19 (123785866): interleukin-19 [K05444]
* IL20 (123785867): interleukin-20 isoform X1 [K22667]
* SOCS5 (123785901): suppressor of cytokine signaling 5 [K04698]
* EGFR (123786270): epidermal growth factor receptor isoform X1 [K04361; EC 2.7.10.1]
* PIK3CA (123786407): phosphatidylinositol 4,5-bisphosphate 3-kinase catalytic subunit alpha isoform [K00922; EC 2.7.1.153]
* IL11 (123786941): interleukin-11 [K05417]
* STAT6 (123787227): signal transducer and activator of transcription 6 isoform X1 [K11225]
* STAT2 (123787247): signal transducer and activator of transcription 2 isoform X1 [K11221]
* IL23A (123787248): interleukin-23 subunit alpha [K05426]
* IL22 (123787291): interleukin-22 [K05445]
* IL26 (123787293): interleukin-26 [K05446]
* IFNG (123787294): interferon gamma [K04687]
* PIAS2 (123787360): E3 SUMO-protein ligase PIAS2 isoform X1 [K16063; EC 2.3.2.-]
* BCL2 (123787450): apoptosis regulator Bcl-2 isoform X1 [K02161]
* SOCS6 (123787468): suppressor of cytokine signaling 6 [K04699]
* IL13RA1 (123787668): LOW QUALITY PROTEIN: interleukin-13 receptor subunit alpha-1 [K05076]
* MCL1 (123787744): induced myeloid leukemia cell differentiation protein Mcl-1 [K02539]
* LIF (123788156): leukemia inhibitory factor [K05419]
* OSM (123788158): oncostatin-M isoform X1 [K05418]
* 123788299: interleukin 9 receptor [K05073]
* IL20RB (123788411): interleukin-20 receptor subunit beta [K05137]
* PIK3CB (123788422): phosphatidylinositol 4,5-bisphosphate 3-kinase catalytic subunit beta isoform isoform X1 [K00922; EC 2.7.1.153]
* IL12B (123788629): interleukin-12 subunit beta [K05425]
* IL6 (123788681): interleukin-6 [K05405]
* LEP (123789555): leptin [K05424]
* IL6ST (123790182): interleukin-6 receptor subunit beta [K05060]
* IL4 (123790366): interleukin-4 [K05430]
* IL5 (123790368): interleukin-5 [K05428]
* IL31RA (123790515): LOW QUALITY PROTEIN: interleukin-31 receptor subunit alpha [K22630]
* IL9 (123790532): interleukin-9 [K05432]
* IL13 (123790538): interleukin-13 [K05435]
* CSF2 (123790540): granulocyte-macrophage colony-stimulating factor [K05427]
* IL3 (123790541): interleukin 3 [K04736]
* PRL (123791081): prolactin [K05439]
* AKT3 (123791373): RAC-gamma serine/threonine-protein kinase isoform X1 [K04456; EC 2.7.11.1]
* IL10RA (123792610): interleukin-10 receptor subunit alpha [K05134]
* 123792708: tyrosine-protein phosphatase non-receptor type 11-like [K07293; EC 3.1.3.48]
* IL21 (123793113): interleukin-21 [K05434]
* IL2 (123793114): interleukin-2 [K05429]
* IL15 (123793257): interleukin-15 isoform X1 [K05433]
* SOS2 (123793291): son of sevenless homolog 2 isoform X1 [K03099]
* EGF (123793362): LOW QUALITY PROTEIN: pro-epidermal growth factor [K04357]
* AKT1 (123793473): RAC-alpha serine/threonine-protein kinase isoform X1 [K04456; EC 2.7.11.1]
* PIK3R3 (123793748): phosphatidylinositol 3-kinase regulatory subunit gamma isoform X1 [K02649]
* MPL (123793801): thrombopoietin receptor [K05082]
* IL23R (123794983): interleukin-23 receptor [K05065]
* IL12RB2 (123795331): interleukin-12 receptor subunit beta-2 isoform X1 [K05064]
* LEPR (123795343): leptin receptor isoform X1 [K05062]
* JAK1 (123795350): tyrosine-protein kinase JAK1 [K11217; EC 2.7.10.2]
* IRF9 (123795756): LOW QUALITY PROTEIN: interferon regulatory factor 9 [K04693]
* PIAS4 (123796821): E3 SUMO-protein ligase PIAS4 [K16065; EC 2.3.2.27]
* FHL1 (123797095): four and a half LIM domains protein 1 isoform X1 [K14365]
* IL13RA2 (123797206): interleukin-13 receptor subunit alpha-2 [K05077]
* IL7 (123797942): interleukin-7 [K05431]
* STAT1 (123798145): signal transducer and activator of transcription 1-alpha/beta isoform X1 [K11220]
* STAT4 (123798149): signal transducer and activator of transcription 4 [K11222]
* AOX1 (123798185): aldehyde oxidase isoform X1 [K00157; EC 1.2.3.1]
* LOC123798186 (123798186): aldehyde oxidase 4-like [K00157; EC 1.2.3.1]
* LOC123798188 (123798188): aldehyde oxidase 2 isoform X1 [K00157; EC 1.2.3.1]
* IFNL3 (123798668): interferon lambda-3 [K22669]
* BCL2L1 (123798690): bcl-2-like protein 1 [K04570]
* CISH (123798704): cytokine-inducible SH2-containing protein [K04701]
* 123798731: interferon lambda 1 [K05447]
* IL5RA (123799153): interleukin-5 receptor subunit alpha [K05067]
* SOS1 (123799809): son of sevenless homolog 1 isoform X1 [K03099]
* PIK3R1 (123800228): phosphatidylinositol 3-kinase regulatory subunit alpha isoform X1 [K02649]
* SOCS4 (123800746): suppressor of cytokine signaling 4 [K04697]
* PIAS1 (123800841): E3 SUMO-protein ligase PIAS1 [K04706; EC 2.3.2.-]
* IL12A (123801580): interleukin-12 subunit alpha [K05406]
* IL27RA (123801741): interleukin-27 receptor subunit alpha [K19598]
* MYC (123801908): myc proto-oncogene protein [K04377]
* RAF1 (123802053): RAF proto-oncogene serine/threonine-protein kinase isoform X1 [K04366; EC 2.7.11.1]
* IL15RA (123802289): LOW QUALITY PROTEIN: interleukin-15 receptor subunit alpha [K05074]
* IL2RA (123802327): interleukin-2 receptor subunit alpha [K05068]
* PDGFA (123802515): platelet-derived growth factor subunit A isoform X1 [K04359]
* CSF2RA (123802758): granulocyte-macrophage colony-stimulating factor receptor subunit alpha isoform X1 [K05066]
* IL3RA (123802767): interleukin-3 receptor subunit alpha [K04737]
* CRLF2 (123802771): cytokine receptor-like factor 2 [K05078]
* SOCS7 (123802882): LOW QUALITY PROTEIN: suppressor of cytokine signaling 7 [K04699]
* GRB2 (123802938): growth factor receptor-bound protein 2 [K04364]
* GH1 (123803168): somatotropin [K05438]
* SOCS3 (123803186): suppressor of cytokine signaling 3 [K04696]
* GFAP (123803198): glial fibrillary acidic protein isoform X1 [K05640]
* IFNGR1 (123803346): interferon gamma receptor 1 [K05132]
* IL20RA (123803350): interleukin-20 receptor subunit alpha [K05136]
* IL22RA2 (123803369): interleukin-22 receptor subunit alpha-2 [K05139]
* PTPN2 (123803539): tyrosine-protein phosphatase non-receptor type 2 isoform X1 [K18026; EC 3.1.3.48]
* PDGFRB (123803639): LOW QUALITY PROTEIN: platelet-derived growth factor receptor beta [K05089; EC 2.7.10.1]
* PDGFRA (123804080): platelet-derived growth factor receptor alpha isoform X1 [K04363; EC 2.7.10.1]

Name of this pathway: JAK-STAT signaling pathway - Ursus americanus (American black bear)
KEGG pathway uar04630
Class: Environmental Information Processing > Signal transduction

The Janus kinase/signal transducers and activators of transcription (JAK/STAT) pathway is one of a handful of pleiotropic cascades used to transduce a multitude of signals for development and homeostasis in animals, from humans to flies. In mammals, the JAK/STAT pathway is the principal signaling mechanism for a wide array of cytokines and growth factors. Following the binding of cytokines to their cognate receptor, STATs are activated by members of the JAK family of tyrosine kinases. Once activated, they dimerize and translocate to the nucleus and modulate the expression of target genes. In addition to the activation of STATs, JAKs mediate the recruitment of other molecules such as the MAP kinases, PI3 kinase etc. These molecules process downstream signals via the Ras-Raf-MAP kinase and PI3 kinase pathways which results in the activation of additional transcription factors.

Related pathways
* MAPK signaling pathway; Cytokine-cytokine receptor interaction; Cell cycle; Ubiquitin mediated proteolysis; PI3K-Akt signaling pathway; Apoptosis
